IMP biosynthesis via de novo pathway in Deinococcus terrestris

Class: Purine metabolism. Proteins placed by automatic annotation (unreviewed entries).

Sub-pathway: IMP from 5-formamido-1-(5-phospho-D-ribosyl)imidazole-4-carboxamide
Step 1 of 1: IMP cyclohydrolase (EC 3.5.4.10); phosphoribosylaminoimidazolecarboxamide formyltransferase (EC 2.1.2.3). Genes: purH (F8S09_04760, A0A7X1NUF5)
  IMP + H2O = 5-formamido-1-(5-phospho-D-ribosyl)imidazole-4-carboxamide [RHEA:18445]
  (6R)-10-formyltetrahydrofolate + 5-amino-1-(5-phospho-beta-D-ribosyl)imidazole-4-carboxamide = 5-formamido-1-(5-phospho-D-ribosyl)imidazole-4-carboxamide + (6S)-5,6,7,8-tetrahydrofolate [RHEA:22192]

Sub-pathway: N(1)-(5-phospho-D-ribosyl)glycinamide from 5-phospho-alpha-D-ribose 1-diphosphate
Step 1 of 2: amidophosphoribosyltransferase (EC 2.4.2.14). Genes: purF (F8S09_10670, A0A7X1TS74)
  5-phospho-beta-D-ribosylamine + L-glutamate + diphosphate = 5-phospho-alpha-D-ribose 1-diphosphate + L-glutamine + H2O [RHEA:14905]
Step 2 of 2: phosphoribosylamine--glycine ligase (EC 6.3.4.13). Genes: purD (F8S09_01630, A0A7X1TQ87)
  5-phospho-beta-D-ribosylamine + glycine + ATP = N(1)-(5-phospho-beta-D-ribosyl)glycinamide + ADP + phosphate + H(+) [RHEA:17453]

Sub-pathway: N(2)-formyl-N(1)-(5-phospho-D-ribosyl)glycinamide from N(1)-(5-phospho-D-ribosyl)glycinamide (10-formyl THF route)
Step 1 of 1: phosphoribosylglycinamide formyltransferase 1 (EC 2.1.2.2). Genes: F8S09_04460 (A0A7X1TQQ5)
  N(1)-(5-phospho-beta-D-ribosyl)glycinamide + (6R)-10-formyltetrahydrofolate = N(2)-formyl-N(1)-(5-phospho-beta-D-ribosyl)glycinamide + (6S)-5,6,7,8-tetrahydrofolate + H(+) [RHEA:15053]

Sub-pathway: 5-amino-1-(5-phospho-D-ribosyl)imidazole from N(2)-formyl-N(1)-(5-phospho-D-ribosyl)glycinamide
Step 1 of 2: phosphoribosylformylglycinamidine synthase (EC 6.3.5.3). Genes: purS (F8S09_10690, A0A7X1NWL1), purL (F8S09_10675, A0A7X1TS94)
  N(2)-formyl-N(1)-(5-phospho-beta-D-ribosyl)glycinamide + L-glutamine + ATP + H2O = 2-formamido-N(1)-(5-O-phospho-beta-D-ribosyl)acetamidine + L-glutamate + ADP + phosphate + H(+) [RHEA:17129]
Step 1 of 2: phosphoribosylformylglycinamidine synthase (EC 6.3.5.3); glutaminase (EC 3.5.1.2). Genes: purQ (F8S09_10680, A0A7X1TRT9)
  N(2)-formyl-N(1)-(5-phospho-beta-D-ribosyl)glycinamide + L-glutamine + ATP + H2O = 2-formamido-N(1)-(5-O-phospho-beta-D-ribosyl)acetamidine + L-glutamate + ADP + phosphate + H(+) [RHEA:17129]
  L-glutamine + H2O = L-glutamate + NH4(+) [RHEA:15889]
Step 2 of 2: phosphoribosylformylglycinamidine cyclo-ligase (EC 6.3.3.1). Genes: purM (F8S09_05765, A0A7X1TR99)
  2-formamido-N(1)-(5-O-phospho-beta-D-ribosyl)acetamidine + ATP = 5-amino-1-(5-phospho-beta-D-ribosyl)imidazole + ADP + phosphate + H(+) [RHEA:23032]

Sub-pathway: 5-amino-1-(5-phospho-D-ribosyl)imidazole-4-carboxylate from 5-amino-1-(5-phospho-D-ribosyl)imidazole (N5-CAIR route)
Step 1 of 2: 5-(carboxyamino)imidazole ribonucleotide synthase (EC 6.3.4.18). Genes: purK (F8S09_10785, A0A7X1NXA1)
  5-amino-1-(5-phospho-beta-D-ribosyl)imidazole + hydrogencarbonate + ATP = 5-carboxyamino-1-(5-phospho-D-ribosyl)imidazole + ADP + phosphate + 2 H(+) [RHEA:19317]
Step 2 of 2: 5-(carboxyamino)imidazole ribonucleotide mutase (EC 5.4.99.18). Genes: purE (F8S09_10790, A0A7X1NWS4)
  5-carboxyamino-1-(5-phospho-D-ribosyl)imidazole + H(+) = 5-amino-1-(5-phospho-D-ribosyl)imidazole-4-carboxylate [RHEA:13193]

Sub-pathway: 5-amino-1-(5-phospho-D-ribosyl)imidazole-4-carboxamide from 5-amino-1-(5-phospho-D-ribosyl)imidazole-4-carboxylate
Step 1 of 2: phosphoribosylaminoimidazolesuccinocarboxamide synthase (EC 6.3.2.6). Genes: purC (F8S09_10700, A0A7X1NWK8)
  5-amino-1-(5-phospho-D-ribosyl)imidazole-4-carboxylate + L-aspartate + ATP = (2S)-2-[5-amino-1-(5-phospho-beta-D-ribosyl)imidazole-4-carboxamido]succinate + ADP + phosphate + 2 H(+) [RHEA:22628]
Step 2 of 2: adenylosuccinate lyase (EC 4.3.2.2). Genes: F8S09_04300 (A0A7X1TR21)
  N(6)-(1,2-dicarboxyethyl)-AMP = fumarate + AMP [RHEA:16853]
  (2S)-2-[5-amino-1-(5-phospho-beta-D-ribosyl)imidazole-4-carboxamido]succinate = 5-amino-1-(5-phospho-beta-D-ribosyl)imidazole-4-carboxamide + fumarate [RHEA:23920]

Sub-pathway: formate from 10-formyl-5,6,7,8-tetrahydrofolate
Step 1 of 1: formyltetrahydrofolate deformylase (EC 3.5.1.10). Genes: purU (F8S09_05260, A0A7X1NUK7)
  (6R)-10-formyltetrahydrofolate + H2O = (6S)-5,6,7,8-tetrahydrofolate + formate + H(+) [RHEA:19833]
